Organism: Rattus norvegicus (translated from human by orthology)
Evidence: text mining, prediction, high-throughput screens or automatic expansion of pathway diagrams; not curated as such by hand

Text-mined or predicted regulation:
- Transcription factors without a cited paper, each regulates transcription of [this gene product]: A0A8I5ZMQ8, E2f4, Esr1, Ets1, Fos, Foxa1, Gata2, Gata3, Spi1, Tal1, Tfap2c [PAZAR, DoRothEA confidence D]; Atf3, Nfe2, Usf2 [ENCODE-proximal]; Egr1 [ENCODE-proximal, PAZAR, DoRothEA confidence D]; Mitf [ARACNe-GTEx, PAZAR, DoRothEA confidence D]; Snapc4 [ReMap, DoRothEA confidence D]

Target: Atp6v1c1
Identifier: Q5FVI6
Protein name: V-type proton ATPase subunit C 1